L-methionine biosynthesis via de novo pathway in Ensifer oleiphilus

Class: Amino-acid biosynthesis. Proteins placed by automatic annotation (unreviewed entries).

Sub-pathway: L-homocysteine from O-succinyl-L-homoserine
Step 1 of 1. Genes: metZ (HT585_02290, A0A7Y6Q2A4)
  O-succinyl-L-homoserine + hydrogen sulfide = L-homocysteine + succinate [RHEA:27826]

Sub-pathway: L-homoserine from L-aspartate
Step 1 of 3: aspartate kinase (EC 2.7.2.4). Genes: HT585_30230 (A0A7Y6QCL7)
  L-aspartate + ATP = 4-phospho-L-aspartate + ADP [RHEA:23776]
Step 2 of 3: aspartate-semialdehyde dehydrogenase (EC 1.2.1.11). Genes: asd (HT585_17865, A0A7Y6UNW9)
  L-aspartate 4-semialdehyde + phosphate + NADP(+) = 4-phospho-L-aspartate + NADPH + H(+) [RHEA:24284]

Sub-pathway: L-methionine from L-homocysteine (MetE route)
Step 1 of 1: 5-methyltetrahydropteroyltriglutamate--homocysteine S-methyltransferase (EC 2.1.1.14). Genes: metE (HT585_15235, A0A7Y6Q730)
  5-methyltetrahydropteroyltri-L-glutamate + L-homocysteine = tetrahydropteroyltri-L-glutamate + L-methionine [RHEA:21196]

Sub-pathway: L-methionine from L-homocysteine (MetH route)
Step 1 of 1: methionine synthase (EC 2.1.1.13). Genes: metH (HT585_19335, A0A7Y6Q8L9)
  (6S)-5-methyl-5,6,7,8-tetrahydrofolate + L-homocysteine = (6S)-5,6,7,8-tetrahydrofolate + L-methionine [RHEA:11172]

Sub-pathway: O-acetyl-L-homoserine from L-homoserine
Step 1 of 1: homoserine O-acetyltransferase (EC 2.3.1.31). Genes: metAA (HT585_18525, A0A7Y6Q8C9)
  L-homoserine + acetyl-CoA = O-acetyl-L-homoserine + CoA [RHEA:13701]

Not placed at a step:
Other members. Genes: HT585_20875 (A0A7Y6Q904), HT585_09890 (A0A7Y6UMA2)
